Organism: Triticum dicoccoides
Source: MapMan bin assignment (PLAZA 5.0)

Genes assigned to this bin (4):
TRIDC2BG039620, LOC119361843, LOC119349388, LOC119290580

MapMan bin: RNA processing > pre-mRNA splicing > U2-type-intron-specific major spliceosome > U4/U6 small nuclear ribonucleoprotein particle (snRNP) > protein factor (PRPF31)
Identifier: 16.2.1.3.3
Parent bin: RNA processing > pre-mRNA splicing > U2-type-intron-specific major spliceosome > U4/U6 small nuclear ribonucleoprotein particle (snRNP)
